Organism: Fusobacterium necrogenes. Proteins placed by automatic annotation (unreviewed entries).

Sub-pathway: GMP from XMP (L-Gln route)
Step 1 of 1: GMP synthase (glutamine-hydrolyzing) (EC 6.3.5.2). Genes: guaA (NCTC10723_00663, A0A377GW77)
  XMP + L-glutamine + ATP + H2O = GMP + L-glutamate + AMP + diphosphate + 2 H(+) [RHEA:11680]

Pathway: GMP biosynthesis (purine metabolism) in Fusobacterium necrogenes.
